# Insulin resistance - Desmodus rotundus (common vampire bat)
KEGG pathway dro04931
Organism: Desmodus rotundus (common vampire bat) (Eukaryotes > Animals > Mammals > Chiroptera)
The steps and any description are KEGG's general ones. This genome's genes are matched to them by orthology.
Class: Human Diseases > Endocrine and metabolic disease

Insulin resistance is a condition where cells become resistant to the effects of insulin. It is often found in people with health disorders, including obesity, type 2 diabetes mellitus, non-alcoholic fatty liver disease, and cardiovascular diseases. In this diagram multiple mechanisms underlying insulin resistance are shown: (a) increased phosphorylation of IRS (insulin receptor substrate) protein through serine/threonine kinases, such as JNK1 and IKKB, and protein kinase C, (b) increased IRS-1 proteasome degradation via mTOR signaling pathway, (c) decreased activation of signaling molecules including PI3K and AKT, (d) increase in activity of phosphatases including PTPs, PTEN, and PP2A. Regulatory actions such as oxidative stress, mitochondrial dysfunction, accumulation of intracellular lipid derivatives (diacylglycrol and ceramides), and inflammation (via IL-6 and TNFA) contribute to these mechanisms. Consequently, insulin resistance causes reduced GLUT4 translocation, resulting in glucose takeup and glycogen synthesis in skeletal muscle as well as increased hepatic gluconeogenesis and decreased glycogen synthesis in liver. At the bottom of the diagram, interplay between O-GlcNAcylation and serine/threonine phosphorylation is shown. Studies suggested that elevated O-GlcNAc level was correlated to high glucose-induced insulin resistance. Donor UDP-GlcNAc is induced through hexosamine biosynthesis pathway and added to proteins by O-GlcNAc transferase. Elevation of O-GlcNAc modification alters phosphorylation and function of key insulin signaling proteins including IRS-1, PI3K, PDK1, Akt and other transcription factor and cofactors, resulting in the attenuation of insulin signaling cascade.

Interactions and regulation (reference wiring, genes placed by orthology):
- PTPN1/PTPN11/PTPRF inhibits INSR.
- PTPN1/PTPN11/PTPRF inhibits IRS1 by dephosphorylation.
- INSR activates IRS1 by phosphorylation.
- IRS1 activates PIK3CB group (PIK3CB, PIK3CD, PIK3CA, PIK3R1, PIK3R2, PIK3R3).
- PIK3CB group activates PRKCZ.
- RPS6KA3 group (RPS6KA3, RPS6KA6, RPS6KA2, RPS6KA1) activates PPP1CB group (PPP1CB, PPP1CA, PPP1CC, PPP1R3D, PPP1R3C, PPP1R3A, PPP1R3E, PPP1R3B) by phosphorylation.
- PPP1CB group activates GYS1/GYS2 by dephosphorylation.
- GYS1/GYS2 activates Starch.
- PRKCB inhibits INSR by phosphorylation.
- MTOR activates RPS6KB1/RPS6KB2 by phosphorylation.
- RPS6KB1/RPS6KB2 inhibits IRS1 by phosphorylation.
- GSK3B inhibits GYS1/GYS2 by phosphorylation.
- TRIB3 inhibits AKT1/AKT3/AKT2.
- PRKAA1 group (PRKAA1, PRKAA2, PRKAB1, PRKAB2, PRKAG3, PRKAG2, PRKAG1) inhibits ACACB by phosphorylation.
- Malonyl-CoA inhibits CPT1B.
- N-Acylsphingosine activates PRKCQ/PRKCB/PRKCD and PTPA.
- PRKCQ/PRKCB/PRKCD inhibits IRS1 by phosphorylation.
- PTPA inhibits AKT1/AKT3/AKT2 by dephosphorylation.
- NR1H3/NR1H2 indirectly activates SREBF1.
- SREBF1 induces expression of ACACB.
- PPP1CB group indirectly inhibits PYGL/PYGM/PYGB by dephosphorylation.
- PYGL/PYGM/PYGB indirectly activates D-Glucose.
- D-Fructose acts indirectly on PPARGC1B.
- D-Fructose indirectly activates MLX/MLXIPL/MLXIP.
- PPARGC1B activates SREBF1 and MLX/MLXIPL/MLXIP.
- MLX/MLXIPL/MLXIP induces expression of ACACB.
- D-Glucose acts indirectly on PTPA.
- PTPA activates MLX/MLXIPL/MLXIP by dephosphorylation.
- PPARGC1A activates PPARA.
- PPARA activates TRIB3.
- FOXO1 induces expression of PCK1/PCK2 and G6PC2/G6PC1/G6PC3.
- G6PC2/G6PC1/G6PC3 indirectly activates D-Glucose.
- PCK1/PCK2 indirectly activates D-Glucose.
- Malonyl-CoA inhibits CPT1A.
- Diacylglycerol activates PRKCE and IKBKB.
- PRKCE activates MAPK9/MAPK8/MAPK10.
- PRKCE inhibits INSR by phosphorylation.
- INSR activates IRS2 by phosphorylation.
- IRS1 activates PIK3CB group.
- IRS2 activates PIK3CB group.
- MAPK9/MAPK8/MAPK10 inhibits IRS2 by phosphorylation.
- INSR activates OGT by phosphorylation.
- IRS1 activates PIK3CB group by phosphorylation.
- PIK3CB group activates Phosphatidylinositol-3,4,5-trisphosphate.
- Phosphatidylinositol-3,4,5-trisphosphate activates PDPK1.
- PDPK1 activates AKT1/AKT3/AKT2 by phosphorylation.
- AKT1/AKT3/AKT2 activates NOS3 by phosphorylation.
- AKT1/AKT3/AKT2 inhibits GSK3B and FOXO1 by phosphorylation.
- NOS3 activates Nitric oxide.
- GYS1/GYS2 glycosylates OGT.
- GYS1/GYS2 activates (Gal)3 (GlcNAc)4 (Man)3.
- OGT inhibits IRS1, PIK3CB group, PDPK1 and AKT1/AKT3/AKT2 by glycosylation.
- OGT glycosylates NOS3, GSK3B, NR1H3/NR1H2 and MLX/MLXIPL/MLXIP.
- PTEN inhibits Phosphatidylinositol-3,4,5-trisphosphate by dephosphorylation.
- OGA indirectly inhibits OGT.
- IL6 indirectly activates STAT3.
- STAT3 induces expression of SOCS3.
- SOCS3 indirectly inhibits IRS1.
- Nitric oxide inhibits IRS1.
- TNF activates TNFRSF1A.
- TNFRSF1A indirectly activates MAPK9/MAPK8/MAPK10 and IKBKB.
- IKBKB phosphorylates NFKBIA.
- IKBKB inhibits IRS1 by phosphorylation.
- NFKBIA dissociates from NFKB1/RELA.
- NFKB1/RELA indirectly activates NOS3.
- NFKB1/RELA induces expression of IL6 and TNF.
- NOS3 indirectly activates Nitric oxide.
- MAPK9/MAPK8/MAPK10 inhibits IRS1 by phosphorylation.
- SOCS3 acts indirectly on SREBF1.
- SOCS3 inhibits IRS1 and IRS2.
- SREBF1 indirectly inhibits IRS2.
- IKBKB inhibits IRS2 by phosphorylation.
- OGT glycosylates CRTC2 and FOXO1.
- CRTC2 activates CREB1 group (CREB1, CREB3, CREB3L1, CREB3L2, CREB3L3, CREB3L4, CREB5).
- CREB1 group indirectly activates PPARGC1A.
- PPARGC1A activates OGT.

Genes:
- RPS6KA3 (112313403): LOW QUALITY PROTEIN: ribosomal protein S6 kinase alpha-3 [K04373; EC 2.7.11.1]
- RPS6KA6 (112315102): ribosomal protein S6 kinase alpha-6 [K04373; EC 2.7.11.1]
- RPS6KA2 (112297421): ribosomal protein S6 kinase alpha-2 isoform X1 [K04373; EC 2.7.11.1]
- RPS6KA1 (112299247): ribosomal protein S6 kinase alpha-1 isoform X1 [K04373; EC 2.7.11.1]
- PPP1CB (112297802): serine/threonine-protein phosphatase PP1-beta catalytic subunit [K06269; EC 3.1.3.16]
- PPP1CA (112317227): serine/threonine-protein phosphatase PP1-alpha catalytic subunit [K06269; EC 3.1.3.16]
- PPP1CC (112310655): serine/threonine-protein phosphatase PP1-gamma catalytic subunit [K06269; EC 3.1.3.16]
- PPP1R3D (112303883): protein phosphatase 1 regulatory subunit 3D [K07189]
- PPP1R3C (112307403): protein phosphatase 1 regulatory subunit 3C [K07189]
- PPP1R3A (112300223): protein phosphatase 1 regulatory subunit 3A [K07189]
- PPP1R3E (112300917): LOW QUALITY PROTEIN: protein phosphatase 1 regulatory subunit 3E [K07189]
- PPP1R3B (112306715): protein phosphatase 1 regulatory subunit 3B [K07189]
- INSR (112296365): insulin receptor isoform X1 [K04527; EC 2.7.10.1]
- IRS1 (112307950): insulin receptor substrate 1 [K16172]
- PTPN1 (112304225): tyrosine-protein phosphatase non-receptor type 1 [K05696; EC 3.1.3.48]
- PTPN11 (112310448): tyrosine-protein phosphatase non-receptor type 11 [K07293; EC 3.1.3.48]
- PTPRF (112314628): receptor-type tyrosine-protein phosphatase F isoform X1 [K05695; EC 3.1.3.48]
- PIK3CB (112310002): phosphatidylinositol 4,5-bisphosphate 3-kinase catalytic subunit beta isoform isoform X1 [K00922; EC 2.7.1.153]
- PIK3CD (112299448): phosphatidylinositol 4,5-bisphosphate 3-kinase catalytic subunit delta isoform [K00922; EC 2.7.1.153]
- PIK3CA (112307667): phosphatidylinositol 4,5-bisphosphate 3-kinase catalytic subunit alpha isoform [K00922; EC 2.7.1.153]
- PIK3R1 (112321016): phosphatidylinositol 3-kinase regulatory subunit alpha isoform X1 [K02649]
- PIK3R2 (112305224): phosphatidylinositol 3-kinase regulatory subunit beta [K02649]
- PIK3R3 (112314466): phosphoinositide-3-kinase regulatory subunit alpha/beta/delta [K02649]
- AKT1 (112311458): RAC-alpha serine/threonine-protein kinase isoform X1 [K04456; EC 2.7.11.1]
- AKT3 (112318919): RAC-gamma serine/threonine-protein kinase [K04456; EC 2.7.11.1]
- AKT2 (112320130): RAC-beta serine/threonine-protein kinase [K04456; EC 2.7.11.1]
- MTOR (112299108): serine/threonine-protein kinase mTOR isoform X1 [K07203; EC 2.7.11.1]
- RPS6KB1 (112316527): ribosomal protein S6 kinase beta-1 isoform X1 [K04688; EC 2.7.11.1]
- RPS6KB2 (112317229): ribosomal protein S6 kinase beta-2 [K04688; EC 2.7.11.1]
- PRKCB (112304830): protein kinase C beta type [K19662; EC 2.7.11.13]
- IL6 (112306851): interleukin-6 [K05405]
- STAT3 (112298562): signal transducer and activator of transcription 3 isoform X1 [K04692]
- SOCS3 (112298802): suppressor of cytokine signaling 3 [K04696]
- GSK3B (112320540): glycogen synthase kinase-3 beta isoform X1 [K03083; EC 2.7.11.26]
- GYS1 (112310186): glycogen [starch] synthase, muscle isoform X1 [K00693; EC 2.4.1.11]
- GYS2 (112318340): glycogen [starch] synthase, liver [K00693; EC 2.4.1.11]
- TNF (112302067): tumor necrosis factor isoform X1 [K03156]
- TNFRSF1A (112321955): tumor necrosis factor receptor superfamily member 1A [K03158]
- MAPK9 (112296379): mitogen-activated protein kinase 9 isoform X1 [K04440; EC 2.7.11.24]
- MAPK8 (112305558): mitogen-activated protein kinase 8 isoform X1 [K04440; EC 2.7.11.24]
- MAPK10 (112317841): mitogen-activated protein kinase 10 isoform X1 [K04440; EC 2.7.11.24]
- IKBKB (112321547): inhibitor of nuclear factor kappa-B kinase subunit beta isoform X1 [K07209; EC 2.7.11.10]
- NFKBIA (112296519): NF-kappa-B inhibitor alpha [K04734]
- NFKB1 (112317867): nuclear factor NF-kappa-B p105 subunit isoform X1 [K02580]
- RELA (112317202): transcription factor p65 [K04735]
- NOS3 (112308288): nitric oxide synthase, endothelial isoform X1 [K13242; EC 1.14.13.39]
- PRKCZ (112299039): protein kinase C zeta type [K18952; EC 2.7.11.13]
- TBC1D4 (112312545): TBC1 domain family member 4 isoform X1 [K17902]
- SLC2A4 (112308641): solute carrier family 2, facilitated glucose transporter member 4 [K07191]
- PRKAA1 (112321079): 5'-AMP-activated protein kinase catalytic subunit alpha-1 isoform X1 [K07198; EC 2.7.11.31]
- PRKAA2 (112314641): 5'-AMP-activated protein kinase catalytic subunit alpha-2 [K07198; EC 2.7.11.31]
- PRKAB1 (112310730): 5'-AMP-activated protein kinase subunit beta-1 isoform X1 [K07199]
- PRKAB2 (112317360): 5'-AMP-activated protein kinase subunit beta-2 isoform X1 [K07199]
- PRKAG3 (112307817): 5'-AMP-activated protein kinase subunit gamma-3 isoform X1 [K07200]
- PRKAG2 (112308274): 5'-AMP-activated protein kinase subunit gamma-2 isoform X1 [K07200]
- PRKAG1 (112318467): 5'-AMP-activated protein kinase subunit gamma-1 [K07200]
- ACACB (112310890): acetyl-CoA carboxylase 2 isoform X1 [K01946; EC 6.4.1.2, 6.3.4.14, 2.1.3.15]
- CPT1B (112321760): carnitine O-palmitoyltransferase 1, muscle isoform isoform X1 [K19523; EC 2.3.1.21]
- AGT (112305985): angiotensinogen [K09821]
- SLC27A4 (112306480): long-chain fatty acid transport protein 4 [K08745; EC 6.2.1.-]
- SLC27A1 (112305095): long-chain fatty acid transport protein 1 isoform X1 [K08745; EC 6.2.1.-]
- SLC27A2 (112311578): very long-chain acyl-CoA synthetase [K08746; EC 6.2.1.-, 6.2.1.3]
- SLC27A3 (112314279): LOW QUALITY PROTEIN: long-chain fatty acid transport protein 3 [K08772; EC 6.2.1.-]
- SLC27A5 (112313581): bile acyl-CoA synthetase isoform X1 [K08748; EC 6.2.1.7]
- SLC27A6 (112314889): long-chain fatty acid transport protein 6 [K08749]
- CD36 (112303442): platelet glycoprotein 4 [K06259]
- PRKCQ (112320743): protein kinase C theta type isoform X1 [K18052; EC 2.7.11.13]
- PRKCD (112301220): protein kinase C delta type isoform X1 [K06068; EC 2.7.11.13]
- PTPA (112306360): serine/threonine-protein phosphatase 2A activator [K17605]
- SREBF1 (112308815): sterol regulatory element-binding protein 1 isoform X1 [K07197]
- IRS2 (112321408): insulin receptor substrate 2 [K07187]
- TRIB3 (112304156): tribbles homolog 3 [K19518]
- PYGL (112311231): glycogen phosphorylase, liver form [K00688; EC 2.4.1.1]
- PYGM (112317233): glycogen phosphorylase, muscle form [K00688; EC 2.4.1.1]
- PYGB (112319458): LOW QUALITY PROTEIN: glycogen phosphorylase, brain form [K00688; EC 2.4.1.1]
- FOXO1 (112312153): forkhead box protein O1 [K07201]
- PCK1 (112303849): phosphoenolpyruvate carboxykinase, cytosolic [GTP] [K01596; EC 4.1.1.32]
- PCK2 (112301208): phosphoenolpyruvate carboxykinase [GTP], mitochondrial isoform X1 [K01596; EC 4.1.1.32]
- G6PC2 (112322295): glucose-6-phosphatase 2 isoform X1 [K01084; EC 3.1.3.9]
- G6PC1 (112298835): glucose-6-phosphatase isoform X1 [K01084; EC 3.1.3.9]
- G6PC3 (112298768): glucose-6-phosphatase 3 [K01084; EC 3.1.3.9]
- SLC2A2 (112304870): solute carrier family 2, facilitated glucose transporter member 2 [K07593]
- NR1H3 (112303327): oxysterols receptor LXR-alpha isoform X1 [K08536]
- NR1H2 (112310194): oxysterols receptor LXR-beta [K08535]
- PPARGC1B (112319625): peroxisome proliferator-activated receptor gamma coactivator 1-beta isoform X1 [K17962]
- MLX (112298568): max-like protein X isoform X1 [K09113]
- MLXIPL (112314898): carbohydrate-responsive element-binding protein [K09113]
- MLXIP (112310456): MLX-interacting protein [K09113]
- CPT1A (112317040): carnitine O-palmitoyltransferase 1, liver isoform [K08765; EC 2.3.1.21]
- PRKCE (112297947): protein kinase C epsilon type [K18050; EC 2.7.11.13]
- PPARGC1A (112316938): peroxisome proliferator-activated receptor gamma coactivator 1-alpha [K07202]
- PPARA (112321755): peroxisome proliferator-activated receptor alpha [K07294]
- PDPK1 (112298319): 3-phosphoinositide-dependent protein kinase 1 [K06276; EC 2.7.11.1]
- PTEN (112307354): phosphatidylinositol 3,4,5-trisphosphate 3-phosphatase and dual-specificity protein phosphatase PTEN [K01110; EC 3.1.3.16, 3.1.3.48, 3.1.3.67]
- OGA (112300370): protein O-GlcNAcase [K15719; EC 3.2.1.169, 2.3.1.48]
- OGT (112300108): UDP-N-acetylglucosamine--peptide N-acetylglucosaminyltransferase 110 kDa subunit isoform X1 [K09667; EC 2.4.1.255]
- SLC2A1 (112299413): solute carrier family 2, facilitated glucose transporter member 1 [K07299]
- GFPT2 (112296413): glutamine--fructose-6-phosphate aminotransferase [isomerizing] 2 [K00820; EC 2.6.1.16]
- GFPT1 (112302962): glutamine--fructose-6-phosphate aminotransferase [isomerizing] 1 [K00820; EC 2.6.1.16]
- CRTC2 (112316349): CREB-regulated transcription coactivator 2 isoform X1 [K16333]
- CREB1 (112307981): cyclic AMP-responsive element-binding protein 1 isoform X1 [K05870]
- CREB3 (112304550): cyclic AMP-responsive element-binding protein 3 isoform X1 [K09048]
- CREB3L1 (112303463): cyclic AMP-responsive element-binding protein 3-like protein 1 isoform X1 [K09048]
- CREB3L2 (112299769): cyclic AMP-responsive element-binding protein 3-like protein 2 isoform X1 [K09048]
- CREB3L3 (112312688): cyclic AMP-responsive element-binding protein 3-like protein 3 isoform X1 [K09048]
- CREB3L4 (112316383): cyclic AMP-responsive element-binding protein 3-like protein 4 isoform X1 [K09048]
- CREB5 (112306927): cyclic AMP-responsive element-binding protein 5 isoform X1 [K09047]

Compounds on the reference map, across all species:
Pyruvate; Acetyl-CoA; D-Glucose; UDP-N-acetyl-alpha-D-glucosamine; Malonyl-CoA; D-Fructose 6-phosphate; D-Glucose 6-phosphate; D-Fructose; Fatty acid; Diacylglycerol; N-Acylsphingosine; D-Glucosamine 6-phosphate; Starch; Triacylglycerol; Nitric oxide; O-Acetylcarnitine; Long-chain acyl-CoA; Phosphatidylinositol-3,4,5-trisphosphate; alpha-D-Glucosamine 1-phosphate; (Gal)3 (GlcNAc)4 (Man)3

Related pathways:
- Glycolysis / Gluconeogenesis; Fatty acid biosynthesis; Other types of O-glycan biosynthesis; Amino sugar and nucleotide sugar metabolism; mTOR signaling pathway; PI3K-Akt signaling pathway; TNF signaling pathway; Insulin signaling pathway
